PIF1: predicted functional interactions
Reactome functional interaction network. Organism: Homo sapiens.

- PIF1 has a predicted functional interaction (classifier score) with DNA2 (0.92), EME1 (0.90), RECQL4 (0.88), TICRR (0.89), TRAIP (0.89).